# Protein biosynthesis > organelle machinery > plastidial ribosome > large ribosomal subunit proteome > component psRPL15

Organism: Sequoiadendron giganteum
Source: MapMan bin assignment (PLAZA 5.0)

Genes assigned to this bin (1):
- SEGI_01542

Identifier: 17.7.2.1.13
Parent bin: Protein biosynthesis > organelle machinery > plastidial ribosome > large ribosomal subunit proteome
